Organism: Caenorhabditis elegans

Inferred computationally, by protein orthology, from the curated human pathway; names of forms and residue numbers follow that pathway's proteins.

Steps, following the curated links (steps without a link are placed after those that make their inputs):

Step 1. G6PD multimers dehydrogenate G6P
Inputs: NADP+ + G6P
Outputs: NADPH + H+ + 6-Phospho-D-glucono-1,5-lactone
Compartment: cytosol
Catalysed by: G6PD dimer and tetramer, glucose-6-phosphate dehydrogenase activity (EC 1.1.1.49)
Where:
  G6P = alpha-D-glucose 6-phosphate(2-)
  6-Phospho-D-glucono-1,5-lactone = 6-O-phosphonato-D-glucono-1,5-lactone(2-)
  G6PD dimer and tetramer = any of G6PD dimer, G6PD tetramer
  G6PD dimer = complex of 2 NADP+, 2 G6PD (gspd-1)
  G6PD tetramer = complex of 4 NADP+, 4 G6PD (gspd-1)
References, PMID: 5666113, 10745013, 24066844
Follows, from another pathway: GPI dimer isomerizes Fru(6)P to G6P; HK1,2,3,GCK,HKDC1 phosphorylate Glc to form G6P
Next: step 2
Leads on, in another pathway, to: glutathione disulfide + NADPH + H(+) => 2 glutathione + NADP(+)

Step 2. PGLS hydrolyzes D-glucono-1,5-lactone 6-phosphate
Inputs: 6-Phospho-D-glucono-1,5-lactone + H2O
Outputs: H+ + PDG
Compartment: cytosol
Catalysed by: PGLS (Y57G11C.3), 6-phosphogluconolactonase activity (EC 3.1.1.31)
Where:
  PDG = 6-phosphonatooxy-D-gluconate
References, PMID: 10518023, 3932573
Next: step 3

Step 3. PGD decarboxylates 6-phospho-D-gluconate
Inputs: NADP+ + PDG
Outputs: NADPH + RU5P + CO2
Compartment: cytosol
Catalysed by: PGD dimer, phosphogluconate dehydrogenase (decarboxylating) activity (EC 1.1.1.44)
Where:
  RU5P = D-ribulose 5-phosphate(2-)
  PGD dimer = complex of 2 PGD (T25B9.9)
References, PMID: 9920387, 3994686, 3932573
Next: step 4, step 5
Leads on, in another pathway, to: glutathione disulfide + NADPH + H(+) => 2 glutathione + NADP(+)

Step 4. D-ribulose 5-phosphate <=> ribose 5-phosphate
Inputs: RU5P
Outputs: R5P
Compartment: cytosol
Catalysed by: rpia-1, ribose-5-phosphate isomerase activity (EC 5.3.1.6)
Where:
  R5P = D-ribofuranose 5-phosphate(2-)
References, PMID: 14988808
Next: PRPP biosynthesis, step 7
Leads on, in another pathway, to: PRPS dimers pyrophosphorylate R5P using ATP

Step 5. RPE dimers isomerise RU5P to XY5P
Inputs: RU5P
Outputs: XY5P
Compartment: cytosol
Catalysed by: RPE:Fe2+ dimer, D-ribulose-phosphate 3-epimerase activity (EC 5.1.3.1)
Where:
  XY5P = D-xylulose 5-phosphate(2-)
  RPE:Fe2+ dimer = complex of 2 RPE:Fe2+
  RPE:Fe2+ = complex of Fe2+, RPE (F08F8.7)
References, PMID: 20923965, 2581946, 7396409
Next: step 9, step 7

Step 6. RBKS phosphorylates ribose to R5P
Inputs: ATP + D-ribose
Outputs: H+ + R5P + ADP
Compartment: cytosol
Catalysed by: RBKS (F07A11.5), ribokinase activity (EC 2.7.1.15)
Where:
  D-ribose = D-ribofuranose
References, PMID: 18560757, 17585908
Next: step 7

Step 7. TKT dimer transfers two-carbon ketol group onto XY5P
Inputs: R5P + XY5P
Outputs: GA3P + SH7P
Compartment: cytosol
Catalysed by: TKT dimer, transketolase activity (EC 2.2.1.1)
Where:
  GA3P = D-glyceraldehyde 3-phosphate(2-)
  SH7P = sedoheptulose 7-phosphate(2-)
  TKT dimer = complex of 2 TPP, 2 tkt-1, 2 Mg2+
  TPP = thiamine(1+) diphosphate(3-)
References, PMID: 9357955
Follows, from another pathway: XYLB phosphorylates D-xylulose
Next: step 8

Step 8. TALDO1 transforms sedoheptulose 7-phosphate and GA3P to Fru(6)P and E4P
Inputs: GA3P + SH7P
Outputs: E4P + Fru(6)P
Compartment: cytosol
Catalysed by: TALDO1 dimer, transaldolase activity (EC 2.2.1.2)
Where:
  E4P = D-erythrose 4-phosphate(2-)
  Fru(6)P = beta-D-fructofuranose 6-phosphate(2-)
  TALDO1 dimer = complex of 2 tald-1
References, PMID: 8300619, 10869557, 11283793
Next: step 9

Step 9. TKT dimer transfers two-carbon ketol group onto E4P
Inputs: E4P + XY5P
Outputs: GA3P + Fru(6)P
Compartment: cytosol
Catalysed by: TKT dimer, transketolase activity (EC 2.2.1.1)
References, PMID: 9357955
Follows, from another pathway: XYLB phosphorylates D-xylulose

Step 10. PGM2:Mg2+ isomerises dR1P to dR5P
Inputs: dR1P
Outputs: dR5P
Compartment: cytosol
Catalysed by: PGM2:Mg2+, phosphopentomutase activity (EC 5.4.2.7)
Where:
  dR1P = 2-deoxy-alpha-D-ribose 1-phosphate(2-)
  dR5P = 2-deoxy-D-ribofuranose 5-phosphate(2-)
  PGM2:Mg2+ = complex of Mg2+, pgm-2
References, PMID: 17804405
Next: step 11

Step 11. DERA cleaves dR5P to GA3P and CH3CHO
Inputs: dR5P
Outputs: GA3P + CH3CHO
Compartment: cytosol
Catalysed by: DERA (F09E5.3), deoxyribose-phosphate aldolase activity (EC 4.1.2.4)
Where:
  CH3CHO = acetaldehyde
References, PMID: 25229427

Step 12. TKT dimer transfers two-carbon ketol group onto GA3P
Inputs: GA3P + Fru(6)P
Outputs: E4P + XY5P
Compartment: cytosol
Catalysed by: TKT dimer, transketolase activity (EC 2.2.1.1)
References, PMID: 9357955
Follows, from another pathway: GPI dimer isomerizes G6P; TPI1 dimer isomerizes DHAP to GA3P

Step 13. TALDO1 transforms Fru(6)P and E4P to sedoheptulose 7-phosphate and GA3P
Inputs: E4P + Fru(6)P
Outputs: GA3P + SH7P
Compartment: cytosol
Catalysed by: TALDO1 dimer, transaldolase activity (EC 2.2.1.2)
References, PMID: 8300619, 10869557, 11283793
Follows, from another pathway: GPI dimer isomerizes G6P
Next: step 14

Step 14. TKT dimer transfers two-carbon ketol group onto GA3P
Inputs: GA3P + SH7P
Outputs: R5P + XY5P
Compartment: cytosol
Catalysed by: TKT dimer, transketolase activity (EC 2.2.1.1)
References, PMID: 9357955
Follows, from another pathway: TPI1 dimer isomerizes DHAP to GA3P

Step 15. RPE dimers isomerize XY5P to RU5P
Inputs: XY5P
Outputs: RU5P
Compartment: cytosol
Catalysed by: RPE:Fe2+ dimer, D-ribulose-phosphate 3-epimerase activity (EC 5.1.3.1)
References, PMID: 2581946, 7396409
Follows, from another pathway: XYLB phosphorylates D-xylulose

Step 16. PGM2:Mg2+ isomerises R1P to R5P
Inputs: R1P
Outputs: R5P
Compartment: cytosol
Catalysed by: PGM2:Mg2+, phosphopentomutase activity (EC 5.4.2.7)
Where:
  R1P = alpha-D-ribose 1-phosphate(2-)
References, PMID: 17804405

Step 17. ribose 5-phosphate <=> D-ribulose 5-phosphate
Inputs: R5P
Outputs: RU5P
Compartment: cytosol
Catalysed by: rpia-1, ribose-5-phosphate isomerase activity (EC 5.3.1.6)
References, PMID: 14988808

Step 18. SHPK phosphorylates Sedo to Sedo7P
Inputs: ATP + Sedo
Outputs: H+ + ADP + SH7P
Compartment: cytosol
Catalysed by: shpk-1, sedoheptulokinase activity (EC 2.7.1.14)
Where:
  Sedo = sedoheptulose
References, PMID: 18186520, 22682222, 18775706

Participating genes (sub-pathways included) (12): F07A11.5, F08F8.7, F09E5.3, T25B9.9, Y57G11C.3, gspd-1, pgm-2, prps-1, rpia-1, shpk-1, tald-1, tkt-1

Pathway: Pentose phosphate pathway
Reactome R-CEL-71336; GO: pentose-phosphate shunt (GO:0006098)

Part of: Carbohydrate metabolism
Child pathways:
- PRPP biosynthesis

References, PMID: 3790084, 5666113, 18987987